AGORA2 Victivallis vadensis MGYG HGUT 02473: Beta-alanine metabolism
Organism: Victivallis vadensis MGYG HGUT 02473
4 reactions and 2 genes.

reaction | equation | compartment | EC | gene rule | PMID
Aminobutyraldehyde Dehydrogenase | 4-Aminobutanal + H2O + NAD+ => 4-Aminobutanoate + 2 H+ + NADH | cytosol | 1.2.1.-, 1.2.1.19, 1.2.1.3 | Victivallis_vadensis_MGYG_HGUT_02473__.RAST.CDS.2453 | -
4-Aminobutyraldehyde:nad[c]+ oxidoreductase | 4-Aminobutanal + H2O + NADP+ <=> 4-Aminobutanoate + 2 H+ + NADPH | cytosol | 1.2.1.3 | Victivallis_vadensis_MGYG_HGUT_02473__.RAST.CDS.2453 | -
Aspartate 1-Decarboxylase | L-aspartate + H+ => beta-alanine + CO2 | cytosol | 4.1.1.11, 4.1.1.15 | Victivallis_vadensis_MGYG_HGUT_02473__.RAST.CDS.1815 | -
Beta-Aminopropion Aldehyde:NAD+ Oxidoreductase | beta-Aminopropion aldehyde + H2O + NAD+ => beta-alanine + 2 H+ + NADH | cytosol | - | Victivallis_vadensis_MGYG_HGUT_02473__.RAST.CDS.2453 | -